FMN biosynthesis in Corynebacterium durum F0235

Class: Cofactor biosynthesis. Proteins placed by automatic annotation (unreviewed entries).

Sub-pathway: FMN from riboflavin (ATP route)
Step 1 of 1: riboflavin kinase (EC 2.7.1.26); FAD synthase (EC 2.7.7.2). Genes: HMPREF9997_01417 (L1MG29)
  riboflavin + ATP = FMN + ADP + H(+) [RHEA:14357]
  FMN + ATP + H(+) = FAD + diphosphate [RHEA:17237]
